A KEGG organism pathway
Organism: Podospora anserina (Eukaryotes > Fungi > Ascomycetes > Sordariomycetes)
The steps and any description are KEGG's general ones. This genome's genes are matched to them by orthology.

[Reactions]
ent-Kaurene => Kaur-16-en-18-ol. ent-Kaurene + [Reduced NADPH---hemoprotein reductase] + Oxygen <=> Kaur-16-en-18-ol + [Oxidized NADPH---hemoprotein reductase] + H2O (R06291, EC 1.14.14.86). Catalysed by ent-kaurene oxidase: PODANSg1224, PODANSg7998.
Kaur-16-en-18-ol => Kaur-16-en-18-al. Kaur-16-en-18-ol + [Reduced NADPH---hemoprotein reductase] + Oxygen <=> Kaur-16-en-18-al + [Oxidized NADPH---hemoprotein reductase] + 2 H2O (R06292, EC 1.14.14.86). Catalysed by ent-kaurene oxidase: PODANSg1224, PODANSg7998.
Kaur-16-en-18-al => Kaur-16-en-18-oic acid. Kaur-16-en-18-al + [Reduced NADPH---hemoprotein reductase] + Oxygen <=> Kaur-16-en-18-oic acid + [Oxidized NADPH---hemoprotein reductase] + H2O (R06293, EC 1.14.14.86). Catalysed by ent-kaurene oxidase: PODANSg1224, PODANSg7998.

This pathway is Diterpenoid biosynthesis - Podospora anserina.
KEGG pathway pan00904
Class: Metabolism > Metabolism of terpenoids and polyketides
